Amino sugar and nucleotide sugar metabolism - Pedobacter steynii
KEGG pathway psty00520
Organism: Pedobacter steynii (Prokaryotes > Bacteria > Bacteroidota > Pedobacter)
Projected from a reference pathway through KEGG orthologs, so not all of it need apply to this organism.
Class: Metabolism > Glycan biosynthesis and metabolism

## GDP-D-Rha4N biosynthesis, Fru-6P => GDP-D-Rha4N (module M01006, complete in this genome)
Step 1: D-Fructose 6-phosphate <=> D-Mannose 6-phosphate. D-Mannose 6-phosphate <=> D-Fructose 6-phosphate (R00772, EC 5.3.1.8). Catalysed by mannose-6-phosphate isomerase: BFS30_08865.
Step 2: D-Mannose 6-phosphate <=> D-Mannose 1-phosphate (R01818, EC 5.4.2.8). Catalysed by phosphomannomutase: BFS30_02455.
Step 3: D-Mannose 1-phosphate <=> GDP-mannose. GTP + D-Mannose 1-phosphate <=> Diphosphate + GDP-mannose (R00885, EC 2.7.7.13). Catalysed by mannose-1-phosphate guanylyltransferase: BFS30_09820, BFS30_25905.
Step 4: GDP-mannose => GDP-4-dehydro-6-deoxy-D-mannose. GDP-mannose <=> GDP-4-dehydro-6-deoxy-D-mannose + H2O (R00888, EC 4.2.1.47). Catalysed by GDPmannose 4,6-dehydratase: BFS30_06820.
Step 5: GDP-4-dehydro-6-deoxy-D-mannose => GDP-4-amino-4,6-dideoxy-alpha-D-mannose. GDP-4-amino-4,6-dideoxy-alpha-D-mannose + 2-Oxoglutarate <=> GDP-4-dehydro-6-deoxy-D-mannose + L-Glutamate (R10460, EC 2.6.1.102). Catalysed by perosamine synthetase: BFS30_19895, BFS30_06840.

## UDP-GlcA/GalA biosynthesis, UDP-Glc => UDP-GlcA => UDP-GalA (module M00999, complete in this genome)
Step 1: UDP-glucose => UDP-glucuronate. UDP-glucose + H2O + 2 NAD+ <=> UDP-glucuronate + 2 NADH + 2 H+ (R00286, EC 1.1.1.22). Catalysed by UDPglucose 6-dehydrogenase: BFS30_08225, BFS30_09825.
Step 2: UDP-glucuronate <=> UDP-D-galacturonate (R01385, EC 5.1.3.6). Catalysed by UDP-glucuronate 4-epimerase: BFS30_01280.

## UDP-Galf biosynthesis, UDP-Glc => UDP-Galf (module M01004, complete in this genome)
Step 1: UDP-glucose <=> UDP-alpha-D-galactose (R00291, EC 5.1.3.2). Catalysed by UDP-glucose 4-epimerase: BFS30_08235, BFS30_15605.
Step 2: UDP-alpha-D-galactose <=> UDP-alpha-D-galactofuranose (R00505, EC 5.4.99.9). Catalysed by UDP-galactopyranose mutase: BFS30_22360.

## UDP-MurNAc biosynthesis, Fru-6P => UDP-MurNAc (module M00995, partly present)
Step 1: D-Fructose 6-phosphate => D-Glucosamine 6-phosphate. L-Glutamine + D-Fructose 6-phosphate <=> L-Glutamate + D-Glucosamine 6-phosphate (R00768, EC 2.6.1.16). Catalysed by glutamine---fructose-6-phosphate transaminase (isomerizing): BFS30_10590.
Step 2: D-Glucosamine 6-phosphate <=> alpha-D-Glucosamine 1-phosphate. Reaction R02060. No gene is listed for this step.
Step 3: alpha-D-Glucosamine 1-phosphate => N-Acetyl-alpha-D-glucosamine 1-phosphate. Reaction R05332. No gene is listed for this step.
Step 4: N-Acetyl-alpha-D-glucosamine 1-phosphate => UDP-N-acetyl-alpha-D-glucosamine. Reaction R00416. No gene is listed for this step.
Step 5: UDP-N-acetyl-alpha-D-glucosamine => UDP-N-acetyl-3-(1-carboxyvinyl)-D-glucosamine. Phosphoenolpyruvate + UDP-N-acetyl-alpha-D-glucosamine <=> UDP-N-acetyl-3-(1-carboxyvinyl)-D-glucosamine + Orthophosphate (R00660, EC 2.5.1.7). Catalysed by UDP-N-acetylglucosamine 1-carboxyvinyltransferase: BFS30_02305.
Step 6: UDP-N-acetyl-3-(1-carboxyvinyl)-D-glucosamine => UDP-N-acetylmuramate. UDP-N-acetylmuramate + NAD+ <=> UDP-N-acetyl-3-(1-carboxyvinyl)-D-glucosamine + NADH + H+ (R03191, EC 1.3.1.98). Catalysed by UDP-N-acetylmuramate dehydrogenase: BFS30_07675. Alternatively: UDP-N-acetylmuramate + NADP+ <=> UDP-N-acetyl-3-(1-carboxyvinyl)-D-glucosamine + NADPH + H+ (R03192, EC 1.3.1.98). Catalysed by UDP-N-acetylmuramate dehydrogenase: BFS30_07675.

## UDP-Glc biosynthesis, Glc => UDP-Glc (module M00549, partly present)
Step 1: alpha-D-Glucose => alpha-D-Glucose 6-phosphate. Polyphosphate + alpha-D-Glucose <=> Polyphosphate + alpha-D-Glucose 6-phosphate (R02189, EC 2.7.1.63). Catalysed by polyphosphate glucokinase: BFS30_00505.
Step 2: alpha-D-Glucose 6-phosphate <=> D-Glucose 1-phosphate. D-Glucose 1-phosphate <=> alpha-D-Glucose 6-phosphate (R00959, EC 5.4.2.2). Catalysed by phosphoglucomutase: BFS30_20325.
Step 3: D-Glucose 1-phosphate <=> UDP-glucose. Reaction R00289. No gene is listed for this step.

## Further reactions
* 1,6-Anhydro-N-acetyl-beta-muramate => N-Acetylmuramic acid 6-phosphate. ATP + 1,6-Anhydro-N-acetyl-beta-muramate + H2O <=> ADP + N-Acetylmuramic acid 6-phosphate (R12755, EC 2.7.1.170). Catalysed by anhydro-N-acetylmuramic acid kinase: BFS30_06165.
* alpha-D-Galactose => alpha-D-Galactose 1-phosphate. ATP + alpha-D-Galactose <=> ADP + alpha-D-Galactose 1-phosphate (R01092, EC 2.7.1.6). Catalysed by galactokinase: BFS30_23855.
* D-Glucosamine 6-phosphate => D-Fructose 6-phosphate. D-Glucosamine 6-phosphate + H2O <=> D-Fructose 6-phosphate + Ammonia (R00765, EC 3.5.99.6). Catalysed by glucosamine-6-phosphate deaminase: BFS30_06160.
* Chitin => N-Acetyl-D-glucosamine. Chitin + H2O <=> N-Acetyl-D-glucosamine + Chitin (R01206, EC 3.2.1.14). Catalysed by chitinase: BFS30_23010, BFS30_22610, BFS30_04620.
* N-Acetyl-D-glucosamine 6-phosphate => D-Glucosamine 6-phosphate. N-Acetyl-D-glucosamine 6-phosphate + H2O <=> D-Glucosamine 6-phosphate + Acetate (R02059, EC 3.5.1.25). Catalysed by N-acetylglucosamine-6-phosphate deacetylase: BFS30_10475.
* Chitin => Chitobiose. Chitin + H2O <=> Chitobiose + Chitin (R02334, EC 3.2.1.14). Catalysed by chitinase: BFS30_23010, BFS30_22610, BFS30_04620.
* Chitobiose => N-Acetyl-D-glucosamine. Chitobiose + H2O <=> 2 N-Acetyl-D-glucosamine (R00022, EC 3.2.1.52). Catalysed by beta-N-acetylhexosaminidase: BFS30_05900; hexosaminidase: BFS30_17550, BFS30_06980, BFS30_04375, BFS30_20855, BFS30_00460, BFS30_23255, BFS30_00725, BFS30_14155, BFS30_14160, BFS30_18900, BFS30_23285, BFS30_16815, BFS30_08000.
* N-Acetylmuramic acid 6-phosphate <=> N-Acetyl-D-glucosamine 6-phosphate. (R)-Lactate + N-Acetyl-D-glucosamine 6-phosphate <=> N-Acetylmuramic acid 6-phosphate + H2O (R08555, EC 4.2.1.126). Catalysed by N-acetylmuramic acid 6-phosphate etherase: BFS30_07320, BFS30_20850.
* alpha-D-Glucose 6-phosphate <=> beta-D-Fructose 6-phosphate (R02740, EC 5.3.1.9). Catalysed by glucose-6-phosphate isomerase: BFS30_11395.
* alpha-D-Glucose 6-phosphate <=> D-Fructose 6-phosphate (R13199, EC 5.3.1.9). Catalysed by glucose-6-phosphate isomerase: BFS30_11395.
* D-Glucose 1-phosphate <=> ADP-glucose. ATP + D-Glucose 1-phosphate <=> Diphosphate + ADP-glucose (R00948, EC 2.7.7.27). Catalysed by glucose-1-phosphate adenylyltransferase: BFS30_16040.
* 1,4-beta-D-Xylan => D-Xylose. D-Xylose + 1,4-beta-D-Xylan <=> 1,4-beta-D-Xylan + H2O (R01433, EC 3.2.1.37). Catalysed by xylan 1,4-beta-xylosidase: BFS30_08090, BFS30_09250.
* UDP-L-arabinose <=> UDP-L-arabinofuranose (R09009, EC 5.4.99.9). Catalysed by UDP-galactopyranose mutase: BFS30_22360.
* Arabinan => L-Arabinose. Arabinan + H2O <=> Arabinan + L-Arabinose (R01762, EC 3.2.1.55). Catalysed by alpha-L-arabinofuranosidase: BFS30_21170, BFS30_21050.
* GDP-L-fucose <=> GDP-4-dehydro-6-deoxy-D-mannose. GDP-L-fucose + NADP+ <=> GDP-4-dehydro-6-deoxy-D-mannose + NADPH + H+ (R05692, EC 1.1.1.271). Catalysed by GDP-L-fucose synthase: BFS30_05685.
* D-Fructose => D-Fructose 6-phosphate. ATP + D-Fructose <=> ADP + D-Fructose 6-phosphate (R00760, EC 2.7.1.4). Catalysed by fructokinase: BFS30_09390.

## Other genes on the map
* BFS30_06775: Vi polysaccharide biosynthesis protein VipA/TviB [K02474; EC 1.1.1.136, 1.1.1.-]
* BFS30_01360: UDP-N-acetyl-D-galactosamine dehydrogenase [K02474; EC 1.1.1.136, 1.1.1.-]
* BFS30_06910: UDP-glucose 4-epimerase [K15894; EC 4.2.1.115]
* BFS30_06855: UDP-N-acetyl-D-glucosamine 2-epimerase, UDP-hydrolysing [K18429; EC 3.2.1.184]
* BFS30_06850: N-acetylneuraminate synthase [K18430; EC 2.5.1.101]
* BFS30_06865: cytidyltransferase [K18431; EC 2.7.7.82]

## Modules complete in this genome
* UDP-GlcA/GalA biosynthesis, UDP-Glc => UDP-GlcA => UDP-GalA (M00999)
* GDP-D-Rha4N biosynthesis, Fru-6P => GDP-D-Rha4N (M01006)
* UDP-Galf biosynthesis, UDP-Glc => UDP-Galf (M01004)
* GDP-Man biosynthesis, Fru-6P => GDP-Man (M01000)
